# Porphyrin metabolism - Garra rufa (doctor fish)
KEGG pathway grf00860
Organism: Garra rufa (doctor fish) (Eukaryotes > Animals > Fishes > Cypriniformes)
The steps and any description are KEGG's general ones. This genome's genes are matched to them by orthology.
Class: Metabolism > Metabolism of cofactors and vitamins

[Heme biosynthesis, plants and bacteria, glutamate => heme (module M00121, partly present)]
1. L-Glutamate => L-Glutamyl-tRNA(Glu). tRNA(Glu) + L-Glutamate + ATP <=> L-Glutamyl-tRNA(Glu) + Diphosphate + AMP (R05578, EC 6.1.1.17). Catalysed by bifunctional glutamyl/prolyl-tRNA synthetase: eprs1 (141295699).
2. L-Glutamyl-tRNA(Glu) => (S)-4-Amino-5-oxopentanoate. Reaction R04109. No gene is listed for this step.
3. (S)-4-Amino-5-oxopentanoate => 5-Aminolevulinate. Reaction R02272. No gene is listed for this step.
4. 5-Aminolevulinate => Porphobilinogen. 2 5-Aminolevulinate <=> Porphobilinogen + 2 H2O (R00036, EC 4.2.1.24). Catalysed by porphobilinogen synthase: alad (141335205).
5. Porphobilinogen => Hydroxymethylbilane. 4 Porphobilinogen + H2O <=> Hydroxymethylbilane + 4 Ammonia (R00084, EC 2.5.1.61). Catalysed by hydroxymethylbilane synthase: hmbsb (141284739), hmbsa (141335195).
6. Hydroxymethylbilane => Uroporphyrinogen III. Hydroxymethylbilane <=> Uroporphyrinogen III + H2O (R03165, EC 4.2.1.75). Catalysed by uroporphyrinogen-III synthase: uros (141298043).
7. Uroporphyrinogen III => Coproporphyrinogen III. Uroporphyrinogen III <=> Coproporphyrinogen III + 4 CO2 (R03197, EC 4.1.1.37). Catalysed by uroporphyrinogen decarboxylase: urod (141344306).
8. Coproporphyrinogen III => Protoporphyrinogen IX. Reaction R03220 or R06895. No gene is listed for this step.
9. Protoporphyrinogen IX => Protoporphyrin. Protoporphyrinogen IX + 3 Oxygen <=> Protoporphyrin + 3 Hydrogen peroxide (R03222, EC 1.3.3.4). Catalysed by protoporphyrinogen/coproporphyrinogen III oxidase: ppox (141342502).
10. Protoporphyrin => Heme. Reaction R00310. No gene is listed for this step.

[Further reactions]
* Coproporphyrinogen III => Coproporphyrin III. Coproporphyrinogen III + 3 Oxygen <=> Coproporphyrin III + 3 Hydrogen peroxide (R04178, EC 1.3.3.15). Catalysed by protoporphyrinogen/coproporphyrinogen III oxidase: ppox.
* Glycine => 5-Aminolevulinate. Succinyl-CoA + Glycine <=> 5-Aminolevulinate + CoA + CO2 (R00830, EC 2.3.1.37). Catalysed by 5-aminolevulinate synthase: alas2 (141286796), alas1 (141293670).
* Uroporphyrinogen I => Coproporphyrinogen I. Uroporphyrinogen I <=> Coproporphyrinogen I + 4 CO2 (R04972, EC 4.1.1.37). Catalysed by uroporphyrinogen decarboxylase: urod.
* Heme <=> Biliverdin + Fe2+. Heme + 3 [Reduced NADPH---hemoprotein reductase] + 3 Oxygen <=> Biliverdin + CO + Fe2+ + 3 [Oxidized NADPH---hemoprotein reductase] + 3 H2O (R00311, EC 1.14.14.18). Catalysed by heme oxygenase 1: hmox1a (141346567).
* Fe2+ => Fe3+. Oxygen + 4 Fe2+ + 4 H+ <=> 4 Fe3+ + 2 H2O (R00078, EC 1.16.3.1). Catalysed by ferritin heavy chain: 141300874, 141301564, 141301802, 141308458, fth1a (141332261), 141335129, 141341753; ceruloplasmin: cp (141337845); hephaestin: 141284517, hephl1a (141284608), hephl1b (141298966); frataxin: fxn (141287733).
* Biliverdin => Bilirubin. Bilirubin + NAD+ <=> Biliverdin + NADH + H+ (R02391, EC 1.3.1.24). Catalysed by biliverdin reductase: blvra (141343902).
* Bilirubin => Bilirubin beta-diglucuronide. 2 UDP-glucuronate + Bilirubin <=> 2 UDP + Bilirubin beta-diglucuronide (R02389, EC 2.4.1.17). Catalysed by glucuronosyltransferase: ugt5d1 (141299087), ugt5g1 (141331302), 141336216, 141340345, 141340448, ugt5f1 (141345533).
* Biliverdin => Bilirubin. Bilirubin + NADP+ <=> Biliverdin + NADPH + H+ (R02393, EC 1.3.1.24). Catalysed by biliverdin reductase: blvra.
* Heme => Cytochrome c. Cytochrome c <=> Apocytochrome c + Heme (R02480, EC 4.4.1.17). Catalysed by cytochrome c heme-lyase: hccsb (141300584), hccsa.1 (141344694).
* Heme => Heme O. Heme + H2O + trans,trans-Farnesyl diphosphate <=> Heme O + Diphosphate (R07411, EC 2.5.1.141). Catalysed by heme o synthase: cox10 (141297984).
